A KEGG organism pathway
Organism: Labilibaculum antarcticum (Prokaryotes > Bacteria > Bacteroidota > Labilibaculum)
The steps and any description are KEGG's general ones. This genome's genes are matched to them by orthology.

Reaction sequence 1 (genes listed for only part of it)
(1) 3-Phospho-D-glycerate => 3-Phosphonooxypyruvate. 3-Phospho-D-glycerate + NAD+ <=> 3-Phosphonooxypyruvate + NADH + H+ (R01513, EC 1.1.1.95). Catalysed by D-3-phosphoglycerate dehydrogenase / 2-oxoglutarate reductase: ALGA_2317, ALGA_3110.
(2) 3-Phosphonooxypyruvate => O-Phospho-L-serine. O-Phospho-L-serine + 2-Oxoglutarate <=> 3-Phosphonooxypyruvate + L-Glutamate (R04173, EC 2.6.1.52). Catalysed by phosphoserine aminotransferase: ALGA_3109.
(3) O-Phospho-L-serine => L-Serine. Reaction R00582. No gene is listed for this step.

Reaction sequence 2 (genes listed for only part of it)
(1) Formaldehyde => Glycerone. Reaction R01440. No gene is listed for this step.
(2) Glycerone => Glycerone phosphate. Reaction R01011. No gene is listed for this step.
(3) Glycerone phosphate <=> D-Fructose 1,6-bisphosphate. D-Fructose 1,6-bisphosphate <=> Glycerone phosphate + D-Glyceraldehyde 3-phosphate (R01068, EC 4.1.2.13). Catalysed by fructose-bisphosphate aldolase, class II: ALGA_2586.
(4) D-Fructose 1,6-bisphosphate => D-Fructose 6-phosphate. D-Fructose 1,6-bisphosphate + H2O <=> D-Fructose 6-phosphate + Orthophosphate (R00762, EC 3.1.3.11). Catalysed by fructose-1,6-bisphosphatase I: ALGA_2308; fructose-1,6-bisphosphatase III: ALGA_4179.

Further reactions
  Glycine => L-Serine. 5,10-Methylenetetrahydrofolate + Glycine + H2O <=> Tetrahydrofolate + L-Serine (R00945, EC 2.1.2.1). Catalysed by glycine hydroxymethyltransferase: ALGA_0845.
  2-Phospho-D-glycerate <=> Phosphoenolpyruvate. 2-Phospho-D-glycerate <=> Phosphoenolpyruvate + H2O (R00658, EC 4.2.1.11). Catalysed by enolase 1/2/3: ALGA_1136.
  Phosphoenolpyruvate => Oxaloacetate. Orthophosphate + Oxaloacetate <=> H2O + Phosphoenolpyruvate + CO2 (R00345, EC 4.1.1.31). Catalysed by phosphoenolpyruvate carboxylase: ALGA_3668.
  Oxaloacetate => (S)-Malate. (S)-Malate + NAD+ <=> Oxaloacetate + NADH + H+ (R00342, EC 1.1.1.37). Catalysed by malate dehydrogenase: ALGA_2100.
  Coenzyme M 7-mercaptoheptanoylthreonine-phosphate heterodisulfide => Coenzyme B + Coenzyme M. Coenzyme B + Coenzyme M + 2 Oxidized ferredoxin <=> Coenzyme M 7-mercaptoheptanoylthreonine-phosphate heterodisulfide + 2 Reduced ferredoxin + 2 H+ (R11931, EC 1.8.7.3). Catalysed by heterodisulfide reductase subunit A2: ALGA_3491.
  Coenzyme M 7-mercaptoheptanoylthreonine-phosphate heterodisulfide => Coenzyme B + Coenzyme M. Coenzyme M 7-mercaptoheptanoylthreonine-phosphate heterodisulfide + Dihydromethanophenazine <=> Coenzyme B + Coenzyme M + Methanophenazine (R04540, EC 1.8.98.1). Catalysed by heterodisulfide reductase subunit D: ALGA_3860.
  Coenzyme M 7-mercaptoheptanoylthreonine-phosphate heterodisulfide => Coenzyme B + Coenzyme M. Coenzyme B + Coenzyme M + 2 Coenzyme F420 + 2 Reduced ferredoxin + 2 H+ <=> Coenzyme M 7-mercaptoheptanoylthreonine-phosphate heterodisulfide + 2 Reduced coenzyme F420 + 2 Oxidized ferredoxin (R11928, EC 1.8.98.4). Catalysed by heterodisulfide reductase subunit A2: ALGA_3491.
  Coenzyme M 7-mercaptoheptanoylthreonine-phosphate heterodisulfide => Coenzyme B + Coenzyme M. Coenzyme B + Coenzyme M + 2 Reduced ferredoxin + 2 H+ <=> Coenzyme M 7-mercaptoheptanoylthreonine-phosphate heterodisulfide + 2 Oxidized ferredoxin + 2 Hydrogen (R11943, EC 1.8.98.5). Catalysed by heterodisulfide reductase subunit A2: ALGA_3491; F420-non-reducing hydrogenase iron-sulfur subunit: ALGA_3489.
  Coenzyme M 7-mercaptoheptanoylthreonine-phosphate heterodisulfide => Coenzyme B + Coenzyme M. Coenzyme B + Coenzyme M + 2 Reduced ferredoxin + 2 CO2 + 2 H+ <=> Coenzyme M 7-mercaptoheptanoylthreonine-phosphate heterodisulfide + 2 Oxidized ferredoxin + 2 Formate (R11944, EC 1.8.98.6). Catalysed by heterodisulfide reductase subunit A2: ALGA_3491; F420-non-reducing hydrogenase iron-sulfur subunit: ALGA_3489.
  Acetate <=> Acetyl phosphate. ATP + Acetate <=> ADP + Acetyl phosphate (R00315, EC 2.7.2.1). Catalysed by acetate kinase: ALGA_3608.
  Acetyl phosphate <=> Acetyl-CoA. Acetyl-CoA + Orthophosphate <=> CoA + Acetyl phosphate (R00230, EC 2.3.1.8). Catalysed by phosphate acetyltransferase: ALGA_3607.
  Acetate <=> Acetyl-CoA. ATP + Acetate + CoA <=> AMP + Diphosphate + Acetyl-CoA (R00235, EC 6.2.1.1). Catalysed by acetyl-CoA synthetase: ALGA_1691, ALGA_4370.
  (2R)-3-Sulfolactate => 3-Sulfopyruvate. (2R)-3-Sulfolactate + NAD+ <=> 3-Sulfopyruvate + NADH + H+ (R07136, EC 1.1.1.37). Catalysed by malate dehydrogenase: ALGA_2100.
  D-Fructose 6-phosphate => D-Fructose 1,6-bisphosphate. ATP + D-Fructose 6-phosphate <=> ADP + D-Fructose 1,6-bisphosphate (R00756, EC 2.7.1.11). Catalysed by 6-phosphofructokinase 1: ALGA_1271; ATP-dependent phosphofructokinase / diphosphate-dependent phosphofructokinase: ALGA_0158, ALGA_2696, ALGA_3699.
  L-Serine => 5,10-Methylenetetrahydromethanopterin. L-Serine + 5,6,7,8-Tetrahydromethanopterin <=> 5,10-Methylenetetrahydromethanopterin + Glycine + H2O (R09099, EC 2.1.2.1). Catalysed by glycine hydroxymethyltransferase: ALGA_0845.
  2-Phospho-D-glycerate <=> 3-Phospho-D-glycerate (R01518, EC 5.4.2.12). Catalysed by 2,3-bisphosphoglycerate-independent phosphoglycerate mutase: ALGA_2149.
  Acetyl-CoA => Pyruvate. 2 Reduced ferredoxin + Acetyl-CoA + CO2 + 2 H+ <=> 2 Oxidized ferredoxin + Pyruvate + CoA (R01196, EC 1.2.7.1). Catalysed by pyruvate ferredoxin oxidoreductase alpha subunit: ALGA_1355; pyruvate ferredoxin oxidoreductase beta subunit: ALGA_1354; pyruvate ferredoxin oxidoreductase delta subunit: ALGA_1356; pyruvate ferredoxin oxidoreductase gamma subunit: ALGA_1357.
  D-Fructose 6-phosphate => D-Fructose 1,6-bisphosphate. ADP + D-Fructose 6-phosphate <=> AMP + D-Fructose 1,6-bisphosphate (R05805, EC 2.7.1.146). Catalysed by ADP-dependent phosphofructokinase/glucokinase: ALGA_3097.

The pathway described above: Methane metabolism - Labilibaculum antarcticum
KEGG pathway mbas00680
Class: Metabolism > Energy metabolism
